MapMan bin: Photosynthesis > photophosphorylation > photosystem I > assembly and maintenance > assembly factor (PSA3)
Species: Eucalyptus grandis
Database: MapMan bin assignment (PLAZA 5.0)
Identifier: 1.1.4.3.8
Parent bin: Photosynthesis > photophosphorylation > photosystem I > assembly and maintenance

Genes assigned to this bin (1):
- LOC104419275 (uncharacterized LOC104419275)
